A KEGG organism pathway
Organism: Collinsella stercoris (Prokaryotes > Bacteria > Actinomycetota > Collinsella)
Genes are placed on KEGG's reference pathway by orthology. The organism may not use every step.

Reaction sequence 1
1) D-Galactose <=> alpha-D-Galactose (R10619, EC 5.1.3.3). Catalysed by aldose 1-epimerase: LK434_00630, LK434_06650.
2) alpha-D-Galactose => alpha-D-Galactose 1-phosphate. ATP + alpha-D-Galactose <=> ADP + alpha-D-Galactose 1-phosphate (R01092, EC 2.7.1.6). Catalysed by galactokinase: LK434_00625, LK434_06655.
3) alpha-D-Galactose 1-phosphate + UDP-glucose <=> UDP-alpha-D-galactose + D-Glucose 1-phosphate. UDP-glucose + alpha-D-Galactose 1-phosphate <=> D-Glucose 1-phosphate + UDP-alpha-D-galactose (R00955, EC 2.7.7.12). Catalysed by UDPglucose--hexose-1-phosphate uridylyltransferase: LK434_00620, LK434_06660.
4) UDP-alpha-D-galactose <=> UDP-glucose. UDP-glucose <=> UDP-alpha-D-galactose (R00291, EC 5.1.3.2). Catalysed by UDP-glucose 4-epimerase: galE (LK434_09230).

Further reactions
  UDP-alpha-D-galactose <=> UDP-alpha-D-galactofuranose (R00505, EC 5.4.99.9). Catalysed by UDP-galactopyranose mutase: glf (LK434_04790).
  D-Tagatose 6-phosphate <=> D-Tagatose 1,6-bisphosphate. D-Tagatose 6-phosphate + ATP <=> D-Tagatose 1,6-bisphosphate + ADP (R03236, EC 2.7.1.11, 2.7.1.144). Catalysed by tagatose 6-phosphate kinase: LK434_06545; ATP-dependent phosphofructokinase / diphosphate-dependent phosphofructokinase: LK434_04340, LK434_09310.
  D-Tagatose 1,6-bisphosphate <=> Glycerone phosphate + D-Glyceraldehyde 3-phosphate (R01069, EC 4.1.2.40). Catalysed by tagatose 1,6-diphosphate aldolase GatY/KbaY: LK434_06535.
  Lactose => alpha-D-Glucose + D-Galactose. Lactose + H2O <=> alpha-D-Glucose + D-Galactose (R01678, EC 3.2.1.23). Catalysed by beta-galactosidase: LK434_08275.
  alpha-D-Glucose <=> alpha-D-Glucose 6-phosphate. ATP + alpha-D-Glucose <=> ADP + alpha-D-Glucose 6-phosphate (R01786, EC 2.7.1.2). Catalysed by glucokinase: LK434_00890, LK434_07685.
  Lactose 6'-phosphate => D-Galactose 6-phosphate. Lactose 6'-phosphate + H2O <=> beta-D-Glucose + D-Galactose 6-phosphate (R03256, EC 3.2.1.85). Catalysed by 6-phospho-beta-galactosidase: lacG (LK434_06565).
  D-Galactose 6-phosphate <=> D-Tagatose 6-phosphate (R03240, EC 5.3.1.26). Catalysed by galactose-6-phosphate isomerase: lacB (LK434_06555), lacA (LK434_06560).
  Galactan => D-Galactose. Galactan + H2O <=> D-Galactose + Galactan (R01105, EC 3.2.1.23). Catalysed by beta-galactosidase: LK434_08275; beta-galactosidase: LK434_06705.
  D-Glucose 1-phosphate <=> UDP-glucose. UTP + D-Glucose 1-phosphate <=> Diphosphate + UDP-glucose (R00289, EC 2.7.7.9). Catalysed by UTP--glucose-1-phosphate uridylyltransferase: LK434_05330.
  D-Glucose 1-phosphate <=> alpha-D-Glucose 6-phosphate (R00959, EC 5.4.2.2). Catalysed by phosphoglucomutase: LK434_08185.
  N-Acetyl-D-galactosamine => N-Acetyl-D-galactosamine 6-phosphate. N-Acetyl-D-galactosamine + Protein N(pi)-phospho-L-histidine <=> N-Acetyl-D-galactosamine 6-phosphate + Protein histidine (R08366, EC 2.7.1.-). Catalysed by N-acetylgalactosamine PTS system EIIA component: LK434_06680; N-acetylgalactosamine PTS system EIIC component: LK434_01060.
  D-Galactosamine 6-phosphate => D-Tagatose 6-phosphate. D-Galactosamine 6-phosphate + H2O <=> D-Tagatose 6-phosphate + Ammonia (R08365, EC 3.5.99.-). Catalysed by D-galactosamine 6-phosphate deaminase/isomerase: LK434_06670.
  D-Galactosamine => D-Galactosamine 6-phosphate. D-Galactosamine + Protein N(pi)-phospho-L-histidine <=> D-Galactosamine 6-phosphate + Protein histidine (R08367, EC 2.7.1.-). Catalysed by N-acetylgalactosamine PTS system EIIA component: LK434_06680.

The pathway described above: Galactose metabolism - Collinsella stercoris
KEGG pathway cstc00052
Class: Metabolism > Carbohydrate metabolism

Modules complete in this genome
  Galactose degradation, Leloir pathway, galactose => alpha-D-glucose-1P (M00632)
  UDP-Gal biosynthesis, Gal => UDP-Gal (M00554)
  UDP-Galf biosynthesis, UDP-Glc => UDP-Galf (M01004)
